Styrene degradation - Sphingobium chlorophenolicum
KEGG pathway sch00643
Organism: Sphingobium chlorophenolicum (Prokaryotes > Bacteria > Alphaproteobacteria > Sphingobium)
Derived from the reference map by orthology, which does not show that the pathway is active here.
Class: Metabolism > Xenobiotics biodegradation and metabolism

Reactions
  Homogentisate => 4-Maleylacetoacetate. Homogentisate + Oxygen <=> 4-Maleylacetoacetate (R02519, EC 1.13.11.5). Catalysed by homogentisate 1,2-dioxygenase: Sphch_0441, Sphch_3305, Sphch_3716.
  4-Maleylacetoacetate <=> 4-Fumarylacetoacetate (R03181, EC 5.2.1.2). Catalysed by maleylacetoacetate isomerase: Sphch_0443, Sphch_3359, Sphch_3718.
  4-Fumarylacetoacetate => Fumarate + Acetoacetate. Acetoacetate + Fumarate <=> 4-Fumarylacetoacetate + H2O (R01364, EC 3.7.1.2). Catalysed by fumarylacetoacetase: Sphch_0442, Sphch_3717.
  Phenylacetaldehyde => Phenylacetic acid. Phenylacetaldehyde + NAD+ + H2O <=> Phenylacetic acid + NADH + H+ (R02536, EC 1.2.1.39). Catalysed by phenylacetaldehyde dehydrogenase: Sphch_0440, Sphch_2126.
